# Vitamin B6 metabolism - Rhodoluna sp. KAS3
KEGG pathway rhok00750
Organism: Rhodoluna sp. KAS3 (Prokaryotes > Bacteria > Actinomycetota > Rhodoluna)
Derived from the reference map by orthology, which does not show that the pathway is active here.
Only part of this genome's gene assignments is listed here.
Class: Metabolism > Metabolism of cofactors and vitamins

[Reactions]
  2-Oxo-3-hydroxy-4-phosphobutanoate <=> O-Phospho-4-hydroxy-L-threonine. O-Phospho-4-hydroxy-L-threonine + 2-Oxoglutarate <=> 2-Oxo-3-hydroxy-4-phosphobutanoate + L-Glutamate (R05085, EC 2.6.1.52). Catalysed by phosphoserine aminotransferase: serC (RKAS3_09790).
  Pyridoxine phosphate => Pyridoxal phosphate. Pyridoxine phosphate + Oxygen <=> Hydrogen peroxide + Pyridoxal phosphate (R00278, EC 1.4.3.5). Catalysed by pyridoxamine 5'-phosphate oxidase: pdxH (RKAS3_00570).
  D-Ribose 5-phosphate + D-Glyceraldehyde 3-phosphate + L-Glutamine => Pyridoxal phosphate. D-Ribose 5-phosphate + D-Glyceraldehyde 3-phosphate + L-Glutamine <=> Pyridoxal phosphate + L-Glutamate + 3 H2O + Orthophosphate (R10089, EC 4.3.3.6). Catalysed by pyridoxal 5'-phosphate synthase pdxS subunit: pdxS (RKAS3_06440); pyridoxal 5'-phosphate synthase pdxT subunit: pdxT (RKAS3_06430).
  O-Phospho-4-hydroxy-L-threonine => 4-Hydroxy-L-threonine. O-Phospho-4-hydroxy-L-threonine + H2O <=> 4-Hydroxy-L-threonine + Orthophosphate (R05086, EC 4.2.3.1). Catalysed by threonine synthase: RKAS3_03650.
  Pyridoxine <=> Pyridoxal. Pyridoxine + Oxygen <=> Pyridoxal + Hydrogen peroxide (R01711, EC 1.4.3.5). Catalysed by pyridoxamine 5'-phosphate oxidase: pdxH.
  Pyridoxamine phosphate => Pyridoxal phosphate. Pyridoxamine phosphate + H2O + Oxygen <=> Pyridoxal phosphate + Ammonia + Hydrogen peroxide (R00277, EC 1.4.3.5). Catalysed by pyridoxamine 5'-phosphate oxidase: pdxH.
  Pyridoxamine <=> Pyridoxal. Pyridoxamine + H2O + Oxygen <=> Pyridoxal + Ammonia + Hydrogen peroxide (R01710, EC 1.4.3.5). Catalysed by pyridoxamine 5'-phosphate oxidase: pdxH.

[Modules complete in this genome]
  Pyridoxal phosphate biosynthesis, R5P + glyceraldehyde-3P + glutamine => pyridoxal-P (M00916)
